# Chloroalkane and chloroalkene degradation - Aminobacter aminovorans
KEGG pathway aak00625
Organism: Aminobacter aminovorans (Prokaryotes > Bacteria > Alphaproteobacteria > Aminobacter)
Projected from a reference pathway through KEGG orthologs, so not all of it need apply to this organism.
Class: Metabolism > Xenobiotics biodegradation and metabolism

[Reactions]
- 1,2-Dichloroethane => 2-Chloroethanol. 1,2-Dichloroethane + H2O <=> 2-Chloroethanol + Hydrochloric acid (R05284, EC 3.8.1.5). Catalysed by haloalkane dehalogenase: AA2016_0996.
- Chloroacetaldehyde => Chloroacetic acid. Chloroacetaldehyde + NAD+ + H2O <=> Chloroacetic acid + NADH + H+ (R05286, EC 1.2.1.3). Catalysed by aldehyde dehydrogenase (NAD+): AA2016_0470, AA2016_1131, AA2016_1866, AA2016_4111, AA2016_5420, AA2016_6178.
- Chloroacetic acid => Glycolate. Chloroacetic acid + H2O <=> Glycolate + Hydrochloric acid (R05287, EC 3.8.1.2). Catalysed by 2-haloacid dehalogenase: AA2016_4716, AA2016_6175, AA2016_6208.
- trans-1,3-Dichloropropene => trans-3-Chloro-2-propene-1-ol. trans-1,3-Dichloropropene + H2O <=> trans-3-Chloro-2-propene-1-ol + Hydrochloric acid (R05367, EC 3.8.1.5). Catalysed by haloalkane dehalogenase: AA2016_0996.
- trans-3-Chloro-2-propene-1-ol => trans-3-Chloroallyl aldehyde. trans-3-Chloro-2-propene-1-ol + NAD+ <=> trans-3-Chloroallyl aldehyde + NADH + H+ (R05233, EC 1.1.1.1). Catalysed by S-(hydroxymethyl)glutathione dehydrogenase / alcohol dehydrogenase: AA2016_1680, AA2016_3423; alcohol dehydrogenase, propanol-preferring: AA2016_3227, AA2016_5470.
- trans-3-Chloroallyl aldehyde => trans-3-Chloroacrylic acid. trans-3-Chloroallyl aldehyde + H2O <=> trans-3-Chloroacrylic acid + 2 H+ (R05237, EC 1.2.1.3). Catalysed by aldehyde dehydrogenase (NAD+): AA2016_0470, AA2016_1131, AA2016_1866, AA2016_4111, AA2016_5420, AA2016_6178.
- cis-1,3-Dichloropropene => cis-3-Chloro-2-propene-1-ol. cis-1,3-Dichloropropene + H2O <=> cis-3-Chloro-2-propene-1-ol + Hydrochloric acid (R05368, EC 3.8.1.5). Catalysed by haloalkane dehalogenase: AA2016_0996.
- cis-3-Chloro-2-propene-1-ol => cis-3-Chloroallyl aldehyde. cis-3-Chloro-2-propene-1-ol + NAD+ <=> cis-3-Chloroallyl aldehyde + NADH + H+ (R05234, EC 1.1.1.1). Catalysed by S-(hydroxymethyl)glutathione dehydrogenase / alcohol dehydrogenase: AA2016_1680, AA2016_3423; alcohol dehydrogenase, propanol-preferring: AA2016_3227, AA2016_5470.
- cis-3-Chloroallyl aldehyde => cis-3-Chloroacrylic acid. cis-3-Chloroallyl aldehyde + H2O <=> cis-3-Chloroacrylic acid + 2 H+ (R05238, EC 1.2.1.3). Catalysed by aldehyde dehydrogenase (NAD+): AA2016_0470, AA2016_1131, AA2016_1866, AA2016_4111, AA2016_5420, AA2016_6178.
